# RNA biosynthesis > RNA polymerase I-dependent transcription > transcription initiation factor (CCG/MEE12)

Organism: Gossypium hirsutum
Source: MapMan bin assignment (PLAZA 5.0)

Genes assigned to this bin (2):
- Gohir.A05G183600
- Gohir.D05G304800

Identifier: 15.2.3
Parent bin: RNA biosynthesis > RNA polymerase I-dependent transcription
